MapMan bin: Multi-process regulation > Rop-GTPase regulatory system > ROP GTPase effector activities
Species: Olea europaea
Database: MapMan bin assignment (PLAZA 5.0)
Identifier: 27.4.5
Parent bin: Multi-process regulation > Rop-GTPase regulatory system
Child terms with annotated genes: Multi-process regulation > Rop-GTPase regulatory system > ROP GTPase effector activities > GTPase effector (RIP) (9); Multi-process regulation > Rop-GTPase regulatory system > ROP GTPase effector activities > GTPase effector (RIC) (6); Multi-process regulation > Rop-GTPase regulatory system > ROP GTPase effector activities > GTPase effector (BDR) (13)

Multi-process regulation > Rop-GTPase regulatory system > ROP GTPase effector activities > GTPase effector (RIP) (9):
- Oeu001302.1
- Oeu005919.3
- Oeu006133.1
- Oeu009879.2
- Oeu020015.2
- Oeu022267.1
- Oeu026066.1
- Oeu029543.1
- Oeu038949.1

Multi-process regulation > Rop-GTPase regulatory system > ROP GTPase effector activities > GTPase effector (RIC) (6):
Oeu007221.1 Oeu039679.1 Oeu047448.1 Oeu052038.1 Oeu058820.1 Oeu062050.1

Multi-process regulation > Rop-GTPase regulatory system > ROP GTPase effector activities > GTPase effector (BDR) (13):
- Oeu013833.1
- Oeu037889.1
- Oeu016812.1
- Oeu038986.1
- Oeu037261.1
- Oeu010104.1
- Oeu019737.1
- Oeu044268.1
- Oeu006887.1
- Oeu006888.1
- Oeu057595.1
- Oeu002841.1
- Oeu050859.1
